# Multi-process regulation > phosphatidylinositol and inositol phosphate system > biosynthesis > lyso-phosphatidylinositol acyltransferase (LPIAT)

Organism: Gossypium hirsutum
Source: MapMan bin assignment (PLAZA 5.0)

Genes assigned to this bin (2):
- Gohir.D13G112100
- Gohir.A13G109400

Identifier: 27.5.1.2
Parent bin: Multi-process regulation > phosphatidylinositol and inositol phosphate system > biosynthesis
